C.cajan_41603 targets
Cajanus cajan, PlantRegMap

Method: promoter scan with the factor's binding motif, no further support

Genes with the motif in their promoter (776):
C.cajan_00152, C.cajan_00174, C.cajan_00375, C.cajan_00396, C.cajan_00450, C.cajan_00669, C.cajan_00741, C.cajan_00871, C.cajan_00880, C.cajan_00939, C.cajan_01022, C.cajan_01041, C.cajan_01046, C.cajan_01051, C.cajan_01153, C.cajan_01154, C.cajan_01163, C.cajan_01204, C.cajan_01277, C.cajan_01303, C.cajan_01456, C.cajan_01459, C.cajan_01541, C.cajan_01588, C.cajan_01599,
C.cajan_01615, C.cajan_01727, C.cajan_01760, C.cajan_01991, C.cajan_02027, C.cajan_02187, C.cajan_02312, C.cajan_02330, C.cajan_02340, C.cajan_02341, C.cajan_02413, C.cajan_02598, C.cajan_02654, C.cajan_02874, C.cajan_02875, C.cajan_02950, C.cajan_02967, C.cajan_03012, C.cajan_03088, C.cajan_03107, C.cajan_03140, C.cajan_03158, C.cajan_03161, C.cajan_03178, C.cajan_03376,
C.cajan_03394, C.cajan_03476, C.cajan_03498, C.cajan_03520, C.cajan_03533, C.cajan_03548, C.cajan_03577, C.cajan_03629, C.cajan_03669, C.cajan_03674, C.cajan_03694, C.cajan_03710, C.cajan_03750, C.cajan_03877, C.cajan_03986, C.cajan_04046, C.cajan_04048, C.cajan_04067, C.cajan_04116, C.cajan_04250, C.cajan_04252, C.cajan_04274, C.cajan_04351, C.cajan_04428, C.cajan_04461,
C.cajan_04601, C.cajan_04637, C.cajan_04649, C.cajan_04737, C.cajan_04760, C.cajan_04860, C.cajan_05105, C.cajan_05127, C.cajan_05271, C.cajan_05288, C.cajan_05330, C.cajan_05335, C.cajan_05371, C.cajan_05512, C.cajan_05548, C.cajan_05566, C.cajan_05598, C.cajan_05616, C.cajan_05770, C.cajan_05786, C.cajan_05863, C.cajan_05874, C.cajan_06022, C.cajan_06092, C.cajan_06142,
C.cajan_06199, C.cajan_06215, C.cajan_06259, C.cajan_06428, C.cajan_06697, C.cajan_06723, C.cajan_06780, C.cajan_06793, C.cajan_06801, C.cajan_06840, C.cajan_06923, C.cajan_06964, C.cajan_06981, C.cajan_07004, C.cajan_07011, C.cajan_07057, C.cajan_07099, C.cajan_07160, C.cajan_07222, C.cajan_07336, C.cajan_07378, C.cajan_07572, C.cajan_07617, C.cajan_07687, C.cajan_07731,
C.cajan_07742, C.cajan_07839, C.cajan_07841, C.cajan_07891, C.cajan_07916, C.cajan_07967, C.cajan_08035, C.cajan_08111, C.cajan_08129, C.cajan_08198, C.cajan_08266, C.cajan_08300, C.cajan_08486, C.cajan_08501, C.cajan_08579, C.cajan_08595, C.cajan_08766, C.cajan_08820, C.cajan_08824, C.cajan_08901, C.cajan_08926, C.cajan_08932, C.cajan_08999, C.cajan_09019, C.cajan_09114,
C.cajan_09182, C.cajan_09205, C.cajan_09206, C.cajan_09232, C.cajan_09246, C.cajan_09396, C.cajan_09488, C.cajan_09573, C.cajan_09590, C.cajan_09605, C.cajan_09635, C.cajan_09780, C.cajan_09784, C.cajan_09840, C.cajan_09938, C.cajan_09970, C.cajan_09974, C.cajan_10054, C.cajan_10072, C.cajan_10148, C.cajan_10156, C.cajan_10348, C.cajan_10511, C.cajan_10548, C.cajan_10902,
C.cajan_11145, C.cajan_11159, C.cajan_11160, C.cajan_11163, C.cajan_11188, C.cajan_11281, C.cajan_11420, C.cajan_11426, C.cajan_11535, C.cajan_11661, C.cajan_11703, C.cajan_11901, C.cajan_11911, C.cajan_11938, C.cajan_11983, C.cajan_12062, C.cajan_12137, C.cajan_12198, C.cajan_12210, C.cajan_12214, C.cajan_12325, C.cajan_12337, C.cajan_12348, C.cajan_12349, C.cajan_12419,
C.cajan_12525, C.cajan_12532, C.cajan_12578, C.cajan_12611, C.cajan_12641, C.cajan_12693, C.cajan_12740, C.cajan_12850, C.cajan_12888, C.cajan_13090, C.cajan_13101, C.cajan_13117, C.cajan_13179, C.cajan_13246, C.cajan_13368, C.cajan_13369, C.cajan_13471, C.cajan_13483, C.cajan_13523, C.cajan_13595, C.cajan_13661, C.cajan_13705, C.cajan_13724, C.cajan_13864, C.cajan_13913,
C.cajan_13940, C.cajan_14281, C.cajan_14371, C.cajan_14376, C.cajan_14411, C.cajan_14432, C.cajan_14465, C.cajan_14485, C.cajan_14505, C.cajan_14613, C.cajan_14728, C.cajan_14782, C.cajan_14820, C.cajan_14932, C.cajan_15142, C.cajan_15143, C.cajan_15186, C.cajan_15213, C.cajan_15283, C.cajan_15330, C.cajan_15491, C.cajan_15495, C.cajan_15518, C.cajan_15585, C.cajan_15651,
C.cajan_15673, C.cajan_15699, C.cajan_15780, C.cajan_15799, C.cajan_15908, C.cajan_15932, C.cajan_15956, C.cajan_16044, C.cajan_16059, C.cajan_16061, C.cajan_16075, C.cajan_16129, C.cajan_16163, C.cajan_16240, C.cajan_16299, C.cajan_16327, C.cajan_16382, C.cajan_16414, C.cajan_16465, C.cajan_16506, C.cajan_16568, C.cajan_16635, C.cajan_16639, C.cajan_16658, C.cajan_16740,
C.cajan_16833, C.cajan_16904, C.cajan_16940, C.cajan_16946, C.cajan_16949, C.cajan_16966, C.cajan_16973, C.cajan_16998, C.cajan_17093, C.cajan_17211, C.cajan_17213, C.cajan_17227, C.cajan_17269, C.cajan_17342, C.cajan_17407, C.cajan_17425, C.cajan_17426, C.cajan_17511, C.cajan_17556, C.cajan_17582, C.cajan_17708, C.cajan_17751, C.cajan_17759, C.cajan_17778, C.cajan_17838,
C.cajan_17955, C.cajan_18115, C.cajan_18249, C.cajan_18253, C.cajan_18284, C.cajan_18332, C.cajan_18473, C.cajan_18475, C.cajan_18560, C.cajan_18748, C.cajan_18787, C.cajan_18814, C.cajan_18816, C.cajan_18843, C.cajan_18962, C.cajan_18994, C.cajan_19041, C.cajan_19068, C.cajan_19159, C.cajan_19173, C.cajan_19222, C.cajan_19275, C.cajan_19332, C.cajan_19378, C.cajan_19407,
C.cajan_19418, C.cajan_19434, C.cajan_19499, C.cajan_19509, C.cajan_19574, C.cajan_19790, C.cajan_19892, C.cajan_19907, C.cajan_19955, C.cajan_19987, C.cajan_20116, C.cajan_20162, C.cajan_20163, C.cajan_20188, C.cajan_20189, C.cajan_20205, C.cajan_20235, C.cajan_20258, C.cajan_20302, C.cajan_20315, C.cajan_20342, C.cajan_20421, C.cajan_20443, C.cajan_20494, C.cajan_20513,
C.cajan_20515, C.cajan_20822, C.cajan_20897, C.cajan_21089, C.cajan_21106, C.cajan_21123, C.cajan_21230, C.cajan_21252, C.cajan_21253, C.cajan_21313, C.cajan_21389, C.cajan_21393, C.cajan_21458, C.cajan_21560, C.cajan_21633, C.cajan_21643, C.cajan_21656, C.cajan_21679, C.cajan_21823, C.cajan_21856, C.cajan_21858, C.cajan_21939, C.cajan_22005, C.cajan_22142, C.cajan_22148,
C.cajan_22268, C.cajan_22349, C.cajan_22383, C.cajan_22478, C.cajan_22519, C.cajan_22572, C.cajan_22616, C.cajan_22661, C.cajan_22700, C.cajan_22718, C.cajan_22789, C.cajan_22855, C.cajan_23074, C.cajan_23292, C.cajan_23324, C.cajan_23359, C.cajan_23417, C.cajan_23506, C.cajan_23509, C.cajan_23571, C.cajan_23640, C.cajan_23694, C.cajan_23962, C.cajan_23981, C.cajan_23994,
C.cajan_24016, C.cajan_24017, C.cajan_24067, C.cajan_24104, C.cajan_24108, C.cajan_24209, C.cajan_24278, C.cajan_24396, C.cajan_24407, C.cajan_24422, C.cajan_24492, C.cajan_24652, C.cajan_24656, C.cajan_24672, C.cajan_24757, C.cajan_24791, C.cajan_25016, C.cajan_25242, C.cajan_25243, C.cajan_25247, C.cajan_25482, C.cajan_25499, C.cajan_25539, C.cajan_25584, C.cajan_25611,
C.cajan_25643, C.cajan_25645, C.cajan_25651, C.cajan_25714, C.cajan_25725, C.cajan_25746, C.cajan_25765, C.cajan_25842, C.cajan_25908, C.cajan_26133, C.cajan_26255, C.cajan_26457, C.cajan_26471, C.cajan_26479, C.cajan_26641, C.cajan_26661, C.cajan_26761, C.cajan_26839, C.cajan_26857, C.cajan_26886, C.cajan_26893, C.cajan_26953, C.cajan_26968, C.cajan_26985, C.cajan_26986,
C.cajan_27137, C.cajan_27380, C.cajan_27388, C.cajan_27410, C.cajan_27448, C.cajan_27504, C.cajan_27515, C.cajan_27555, C.cajan_27574, C.cajan_27597, C.cajan_27615, C.cajan_27676, C.cajan_27707, C.cajan_27725, C.cajan_27765, C.cajan_27937, C.cajan_27945, C.cajan_27967, C.cajan_28139, C.cajan_28343, C.cajan_28348, C.cajan_28449, C.cajan_28476, C.cajan_28489, C.cajan_28635,
C.cajan_28685, C.cajan_28730, C.cajan_28731, C.cajan_28732, C.cajan_28734, C.cajan_28773, C.cajan_28896, C.cajan_28913, C.cajan_28926, C.cajan_28933, C.cajan_28942, C.cajan_29269, C.cajan_29281, C.cajan_29321, C.cajan_29496, C.cajan_29510, C.cajan_29532, C.cajan_29538, C.cajan_29611, C.cajan_29713, C.cajan_29814, C.cajan_29820, C.cajan_29833, C.cajan_29871, C.cajan_29974,
C.cajan_30008, C.cajan_30511, C.cajan_30539, C.cajan_30568, C.cajan_30623, C.cajan_30677, C.cajan_30706, C.cajan_30782, C.cajan_30906, C.cajan_30922, C.cajan_30984, C.cajan_31020, C.cajan_31099, C.cajan_31139, C.cajan_31221, C.cajan_31284, C.cajan_31333, C.cajan_31342, C.cajan_31366, C.cajan_31394, C.cajan_31398, C.cajan_31481, C.cajan_31545, C.cajan_31651, C.cajan_31659,
C.cajan_31686, C.cajan_31790, C.cajan_31886, C.cajan_32168, C.cajan_32277, C.cajan_32478, C.cajan_32479, C.cajan_32626, C.cajan_32731, C.cajan_32734, C.cajan_32783, C.cajan_32824, C.cajan_32844, C.cajan_32940, C.cajan_32947, C.cajan_32950, C.cajan_32953, C.cajan_32988, C.cajan_32991, C.cajan_32995, C.cajan_33012, C.cajan_33029, C.cajan_33120, C.cajan_33215, C.cajan_33235,
C.cajan_33301, C.cajan_33384, C.cajan_33424, C.cajan_33482, C.cajan_33490, C.cajan_33494, C.cajan_33783, C.cajan_33977, C.cajan_34101, C.cajan_34118, C.cajan_34126, C.cajan_34184, C.cajan_34382, C.cajan_34550, C.cajan_34597, C.cajan_34606, C.cajan_34654, C.cajan_34668, C.cajan_34680, C.cajan_34724, C.cajan_34725, C.cajan_34798, C.cajan_34833, C.cajan_35054, C.cajan_35195,
C.cajan_35236, C.cajan_35237, C.cajan_35350, C.cajan_35363, C.cajan_35473, C.cajan_35676, C.cajan_35881, C.cajan_35898, C.cajan_35910, C.cajan_35974, C.cajan_35984, C.cajan_36034, C.cajan_36070, C.cajan_36094, C.cajan_36098, C.cajan_36127, C.cajan_36172, C.cajan_36244, C.cajan_36254, C.cajan_36287, C.cajan_36289, C.cajan_36377, C.cajan_36387, C.cajan_36574, C.cajan_36642,
C.cajan_36735, C.cajan_36966, C.cajan_37015, C.cajan_37051, C.cajan_37149, C.cajan_37337, C.cajan_37354, C.cajan_37421, C.cajan_37466, C.cajan_37498, C.cajan_37732, C.cajan_37769, C.cajan_37820, C.cajan_37858, C.cajan_37872, C.cajan_38043, C.cajan_38094, C.cajan_38186, C.cajan_38304, C.cajan_38312, C.cajan_38335, C.cajan_38497, C.cajan_38571, C.cajan_38583, C.cajan_38726,
C.cajan_38781, C.cajan_38808, C.cajan_38877, C.cajan_38885, C.cajan_38887, C.cajan_39035, C.cajan_39049, C.cajan_39156, C.cajan_39219, C.cajan_39256, C.cajan_39366, C.cajan_39368, C.cajan_39393, C.cajan_39439, C.cajan_39450, C.cajan_39619, C.cajan_39678, C.cajan_39703, C.cajan_39783, C.cajan_39851, C.cajan_39893, C.cajan_39901, C.cajan_39998, C.cajan_40031, C.cajan_40051,
C.cajan_40101, C.cajan_40102, C.cajan_40113, C.cajan_40321, C.cajan_40402, C.cajan_40496, C.cajan_40591, C.cajan_40843, C.cajan_40893, C.cajan_41038, C.cajan_41048, C.cajan_41268, C.cajan_41436, C.cajan_41462, C.cajan_41520, C.cajan_41523, C.cajan_41604, C.cajan_41682, C.cajan_41701, C.cajan_41755, C.cajan_41803, C.cajan_41829, C.cajan_42063, C.cajan_42086, C.cajan_42375,
C.cajan_42480, C.cajan_42570, C.cajan_42571, C.cajan_42648, C.cajan_42678, C.cajan_42693, C.cajan_42754, C.cajan_43012, C.cajan_43166, C.cajan_43170, C.cajan_43211, C.cajan_43346, C.cajan_43385, C.cajan_43386, C.cajan_43387, C.cajan_43390, C.cajan_43445, C.cajan_43506, C.cajan_43509, C.cajan_43531, C.cajan_43533, C.cajan_43653, C.cajan_43903, C.cajan_43978, C.cajan_44037,
C.cajan_44068, C.cajan_44170, C.cajan_44287, C.cajan_44290, C.cajan_44366, C.cajan_44429, C.cajan_44489, C.cajan_44557, C.cajan_44613, C.cajan_44634, C.cajan_44664, C.cajan_44717, C.cajan_44743, C.cajan_44761, C.cajan_44763, C.cajan_45071, C.cajan_45231, C.cajan_45242, C.cajan_45459, C.cajan_45487, C.cajan_45488, C.cajan_45553, C.cajan_45593, C.cajan_45632, C.cajan_45636,
C.cajan_45642, C.cajan_45688, C.cajan_45818, C.cajan_45878, C.cajan_45883, C.cajan_45889, C.cajan_45916, C.cajan_45960, C.cajan_46025, C.cajan_46285, C.cajan_46293, C.cajan_46327, C.cajan_46339, C.cajan_46370, C.cajan_46445, C.cajan_46446, C.cajan_46477, C.cajan_46504, C.cajan_46509, C.cajan_46540, C.cajan_46609, C.cajan_46611, C.cajan_46663, C.cajan_46804, C.cajan_46848,
C.cajan_46971, C.cajan_47054, C.cajan_47074, C.cajan_47077, C.cajan_47104, C.cajan_47133, C.cajan_47146, C.cajan_47265, C.cajan_47268, C.cajan_47446, C.cajan_47483, C.cajan_47523, C.cajan_47547, C.cajan_47698, C.cajan_47730, C.cajan_47733, C.cajan_47847, C.cajan_47924, C.cajan_48236, C.cajan_48386, C.cajan_48441, C.cajan_48519, C.cajan_48539, C.cajan_48546, C.cajan_48565,
C.cajan_48606
